One subsystem of EMBL GEMs Terribacillus aidingensis MP602, a genome-scale metabolic model of Terribacillus aidingensis MP602: 74 reactions and 2 genes.
The model file names no subsystems; reactions are grouped by the subsystem or pathway that their identifiers have in BiGG, VMH, KEGG or MetaCyc, so a group may be only a fragment of its pathway.

1. 23cAMP transport via diffusion (extracellular to periplasm)
   2',3'-Cyclic AMP [extracellular space] <=> 2',3'-Cyclic AMP [periplasm]

2. 23cCMP transport via diffusion (extracellular to periplasm)
   2',3'-Cyclic CMP [extracellular space] <=> 2',3'-Cyclic CMP [periplasm]

3. 23cGMP transport via diffusion (extracellular to periplasm)
   2',3'-Cyclic GMP [extracellular space] <=> 2',3'-Cyclic GMP [periplasm]

4. 23cUMP transport via diffusion (extracellular to periplasm)
   2',3'-Cyclic UMP [extracellular space] <=> 2',3'-Cyclic UMP [periplasm]

5. 3 hydroxyphenylacetic acid transport via diffusion extracellular to periplasm
   3 Hydroxyphenylacetic acid [extracellular space] <=> 3 Hydroxyphenylacetic acid [periplasm]
   Genes: WP_038563076.1

6. LalaDgluMdap (tripeptide) transport via diffusion (extracellular to periplasm)
   L-alanine-D-glutamate-meso-2,6-diaminoheptanedioate [extracellular space] <=> L-alanine-D-glutamate-meso-2,6-diaminoheptanedioate [periplasm]

7. LalaDgluMdapDala (pentapeptide) transport via diffusion (extracellular to periplasm)
   L-alanine-D-glutamate-meso-2,6-diaminoheptanedioate-D-alanine [extracellular space] <=> L-alanine-D-glutamate-meso-2,6-diaminoheptanedioate-D-alanine [periplasm]

8. Acetate transport via diffusion (extracellular to periplasm)
   Acetate [extracellular space] <=> Acetate [periplasm]
   Genes: WP_038563744.1

9. L-alanine transport via diffusion (extracellular to periplasm)
   L-Alanine [extracellular space] <=> L-Alanine [periplasm]

10. GlcNAc-anhMurNAc transport via diffusion (extracellular to periplasm)
   N-Acetyl-D-glucosamine(anhydrous)N-Acetylmuramic acid [extracellular space] <=> N-Acetyl-D-glucosamine(anhydrous)N-Acetylmuramic acid [periplasm]

11. L-arabinose transport via diffusion (extracellular to periplasm)
   L-Arabinose [extracellular space] <=> L-Arabinose [periplasm]

12. L-arginine transport via diffusion (extracellular to periplasm)
   L-Arginine [extracellular space] <=> L-Arginine [periplasm]

13. Beta-alanine transport via diffusion (extracellular to periplasm)
   Beta-Alanine [extracellular space] <=> Beta-Alanine [periplasm]

14. Butyrate transport via diffusion (extracellular to periplasm)
   Butyrate (n-C4:0) [extracellular space] <=> Butyrate (n-C4:0) [periplasm]
   Genes: WP_038563744.1

15. Calcium (Ca+2) transport via diffusion (extracellular to periplasm), EC 3.6.3.8
   Calcium [extracellular space] <=> Calcium [periplasm]
   Genes: WP_038563744.1

16. Cadmium (Cd+2) transport via diffusion (extracellular to periplasm)
   Cadmium [extracellular space] <=> Cadmium [periplasm]
   Genes: WP_038563744.1

17. Choline transport via diffusion (extracellular to periplasm)
   Choline [extracellular space] <=> Choline [periplasm]

18. Citrate transport via diffusion (extracellular to periplasm)
   Citrate [extracellular space] <=> Citrate [periplasm]

19. Cellobiose transport transport via diffusion extracellular to periplasm
   Cellobiose [extracellular space] <=> Cellobiose [periplasm]
   Genes: WP_038563076.1

20. Cellobiose transport via permease
   Cellobiose [periplasm] => Cellobiose [cytosol]

21. Chloride (Cl-1) transport via diffusion (extracellular to periplasm)
   Chloride [extracellular space] <=> Chloride [periplasm]
   Genes: WP_038563744.1

22. CO2 transport via diffusion (extracellular to periplasm)
   CO2 [extracellular space] <=> CO2 [periplasm]
   Genes: WP_038563744.1

23. Cobalt (Co+2) transport via diffusion (extracellular to periplasm)
   Co2+ [extracellular space] <=> Co2+ [periplasm]
   Genes: WP_038563744.1

24. L-carnitine transport via diffusion (extracellular to periplasm)
   L-Carnitine [extracellular space] <=> L-Carnitine [periplasm]

25. Cytosine transport via diffusion (extracellular to periplasm)
   Cytosine [extracellular space] <=> Cytosine [periplasm]

26. Copper (Cu+2) transport via diffusion (extracellular to periplasm)
   Cu2+ [extracellular space] <=> Cu2+ [periplasm]
   Genes: WP_038563744.1

27. D-arabinose transport via diffusion (extracellular to periplasm)
   D Arabinose [extracellular space] <=> D Arabinose [periplasm]
   Genes: WP_038563076.1

28. 2-dehydro-3-deoxy-D-gluconate transport via diffusion (extracellular to periplasm)
   2-Dehydro-3-deoxy-D-gluconate [extracellular space] <=> 2-Dehydro-3-deoxy-D-gluconate [periplasm]

29. D-serine transport via diffusion (extracellular to periplasm)
   D-Serine [extracellular space] <=> D-Serine [periplasm]

30. Ethanol transport via diffusion (extracellular to periplasm)
   Ethanol [extracellular space] <=> Ethanol [periplasm]
   Genes: WP_038563744.1

31. Iron (II) transport via diffusion (extracellular to periplasm)
   Fe2+ [extracellular space] <=> Fe2+ [periplasm]
   Genes: WP_038563744.1

32. Formamide transport via diffusion extracellular to periplasm
   Formamide [extracellular space] <=> Formamide [periplasm]

33. Formate transport via diffusion (extracellular to periplasm)
   Formate [extracellular space] <=> Formate [periplasm]
   Genes: WP_038563744.1

34. D-galacturonate transport via diffusion (extracellular to periplasm)
   D-Galacturonate [extracellular space] <=> D-Galacturonate [periplasm]
   Genes: WP_038563744.1

35. Glucose transport via diffusion (extracellular to periplasm)
   D-Glucose [extracellular space] <=> D-Glucose [periplasm]

36. D-glucuronat transport via diffusion (extracellular to periplasm)
   D-Glucuronate [extracellular space] <=> D-Glucuronate [periplasm]
   Genes: WP_038563744.1

37. Glycerol transport via diffusion (extracellular to periplasm)
   Glycerol [extracellular space] <=> Glycerol [periplasm]
   Genes: WP_038563744.1

38. Glycine transport via diffusion (extracellular to periplasm)
   Glycine [extracellular space] <=> Glycine [periplasm]

39. Guanosine transport via diffusion (extracellular to periplasm)
   Guanosine [extracellular space] <=> Guanosine [periplasm]

40. H2O transport via diffusion (extracellular to periplasm)
   H2O [extracellular space] <=> H2O [periplasm]
   Genes: WP_038563744.1 (can also be spontaneous)

41. Hydrogen transport via diffusion (extracellular to periplasm)
   H2 [extracellular space] <=> H2 [periplasm]
   Genes: WP_038563744.1

42. 3-hydroxycinnamic acid transport via diffusion (extracellular to periplasm)
   3-hydroxycinnamic acid [extracellular space] <=> 3-hydroxycinnamic acid [periplasm]

43. Proton transport via diffusion (extracellular to periplasm)
   H+ [extracellular space] <=> H+ [periplasm]
   Genes: WP_038563744.1

44. Hexanoate transport via diffusion (extracellular to periplasm)
   Hexanoate (n-C6:0) [extracellular space] <=> Hexanoate (n-C6:0) [periplasm]

45. Hypoxanthine transport via diffusion (extracellular to periplasm)
   Hypoxanthine [extracellular space] <=> Hypoxanthine [periplasm]
   Genes: WP_038563744.1

46. Citrate transport via diffusion extracellular to periplasm
   Isocitrate [extracellular space] <=> Isocitrate [periplasm]

47. L-isoleucine transport via diffusion (extracellular to periplasm)
   L-Isoleucine [extracellular space] <=> L-Isoleucine [periplasm]
   Genes: WP_038563744.1

48. Inositol transport via diffusion (extracellular to periplasm)
   Myo-Inositol [extracellular space] <=> Myo-Inositol [periplasm]

49. Potassium transport via diffusion (extracellular to periplasm)
   Potassium [extracellular space] <=> Potassium [periplasm]
   Genes: WP_038563744.1

50. L-alanyl-L-glutamate transport via diffusion (extracellular to periplasm)
   L-alanine-L-glutamate [extracellular space] <=> L-alanine-L-glutamate [periplasm]

51. L-leucine transport via diffusion (extracellular to periplasm)
   L-Leucine [extracellular space] <=> L-Leucine [periplasm]
   Genes: WP_038563744.1

52. L-lysine transport via diffusion (extracellular to periplasm)
   L-Lysine [extracellular space] <=> L-Lysine [periplasm]
   Genes: WP_038563744.1

53. Methanol transport via diffusion (extracellular to periplasm)
   Methanol [extracellular space] <=> Methanol [periplasm]
   Genes: WP_038563744.1

54. Magnesium (Mg+2) transport via diffusion (extracellular to periplasm)
   Magnesium [extracellular space] <=> Magnesium [periplasm]
   Genes: WP_038563744.1

55. Manganese (Mn+2) transport via diffusion (extracellular to periplasm)
   Mn2+ [extracellular space] <=> Mn2+ [periplasm]
   Genes: WP_038563744.1

56. Sodium transport via diffusion (extracellular to periplasm)
   Sodium [extracellular space] <=> Sodium [periplasm]
   Genes: WP_038563744.1

57. Ammonia transport via diffusion (extracellular to periplasm)
   Ammonium [extracellular space] <=> Ammonium [periplasm]
   Genes: WP_038563744.1 (can also be spontaneous)

58. Nickel transport via diffusion (extracellular to periplasm)
   Nickel [extracellular space] <=> Nickel [periplasm]
   Genes: WP_038563744.1

59. Nitrite transport via diffusion (extracellular to periplasm)
   Nitrite [extracellular space] <=> Nitrite [periplasm]
   Genes: WP_038563744.1

60. Nitrate transport via diffusion (extracellular to periplasm)
   Nitrate [extracellular space] <=> Nitrate [periplasm]
   Genes: WP_038563744.1

61. L-phenylalanine transport via diffusion (extracellular to periplasm)
   L-Phenylalanine [extracellular space] <=> L-Phenylalanine [periplasm]

62. Phosphate transport via diffusion (extracellular to periplasm)
   Phosphate [extracellular space] <=> Phosphate [periplasm]
   Genes: WP_038563744.1

63. Propionate transport via diffusion
   Propionate (n-C3:0) [extracellular space] <=> Propionate (n-C3:0) [periplasm]
   Genes: WP_038563744.1

64. Putrescine transport via diffusion (extracellular to periplasm)
   Putrescine [extracellular space] <=> Putrescine [periplasm]

65. Pyruvate transport via diffusion (extracellular to periplasm)
   Pyruvate [extracellular space] <=> Pyruvate [periplasm]
   Genes: WP_038563744.1

66. Raffinose transport transport via diffusion extracellular to periplasm
   Raffinose [extracellular space] <=> Raffinose [periplasm]
   Genes: WP_038563076.1

67. L-serine transport via diffusion (extracellular to periplasm)
   L-Serine [extracellular space] <=> L-Serine [periplasm]

68. Sulfate transport via diffusion (extracellular to periplasm)
   Sulfate [extracellular space] <=> Sulfate [periplasm]
   Genes: WP_038563744.1

69. Spermidine transport via diffusion (extracellular to periplasm)
   Spermidine [extracellular space] <=> Spermidine [periplasm]

70. L-tryptophan transport via diffusion (extracellular to periplasm)
   L-Tryptophan [extracellular space] <=> L-Tryptophan [periplasm]

71. UMP transport via diffusion (extracellular to periplasm)
   UMP [extracellular space] <=> UMP [periplasm]

72. L-valine transport via diffusion (extracellular to periplasm)
   L-Valine [extracellular space] <=> L-Valine [periplasm]
   Genes: WP_038563744.1

73. L-xylulose transport via diffusion (extracellular to periplasm)
   L-Xylulose [extracellular space] <=> L-Xylulose [periplasm]

74. Zinc (Zn+2) transport via diffusion (extracellular to periplasm)
   Zinc [extracellular space] <=> Zinc [periplasm]
   Genes: WP_038563744.1

Subsystem: Transport, Outer Membrane Porin